Pathway: O-Antigen nucleotide sugar biosynthesis - Myxococcus stipitatus
KEGG pathway msd00541
Organism: Myxococcus stipitatus (Prokaryotes > Bacteria > Myxococcota > Myxococcus)
The steps and any description are KEGG's general ones. This genome's genes are matched to them by orthology.
Only part of this genome's gene assignments is listed here.
Class: Metabolism > Glycan biosynthesis and metabolism

[dTDP-L-Rha biosynthesis, Glc-1P => dTDP-L-Rha (module M00793, complete in this genome)]
(1) D-Glucose 1-phosphate => dTDP-glucose. Reaction R02328.
(2) dTDP-glucose => dTDP-4-oxo-6-deoxy-D-glucose. dTDP-glucose <=> dTDP-4-oxo-6-deoxy-D-glucose + H2O (R06513, EC 4.2.1.46). Catalysed by dTDP-glucose 4,6-dehydratase: MYSTI_04467.
(3) dTDP-4-oxo-6-deoxy-D-glucose <=> dTDP-4-dehydro-beta-L-rhamnose (R06514, EC 5.1.3.13). Catalysed by dTDP-4-dehydrorhamnose 3,5-epimerase: MYSTI_05064.
(4) dTDP-4-dehydro-beta-L-rhamnose => dTDP-L-rhamnose. Reaction R02777.

[Further reactions]
  CDP-4-dehydro-6-deoxy-D-glucose => CDP-4-dehydro-3,6-dideoxy-D-glucose. CDP-4-dehydro-3,6-dideoxy-D-glucose + NAD+ + H2O <=> CDP-4-dehydro-6-deoxy-D-glucose + NADH + H+ (R03391, EC 1.17.1.1). Catalysed by CDP-4-dehydro-6-deoxyglucose reductase, E3: MYSTI_07516.
  CDP-4-dehydro-6-deoxy-D-glucose => CDP-4-dehydro-3,6-dideoxy-D-glucose. CDP-4-dehydro-3,6-dideoxy-D-glucose + NADP+ + H2O <=> CDP-4-dehydro-6-deoxy-D-glucose + NADPH + H+ (R03392, EC 1.17.1.1). Catalysed by CDP-4-dehydro-6-deoxyglucose reductase, E3: MYSTI_07516.
  3-Deoxy-D-manno-octulosonate => CMP-3-deoxy-D-manno-octulosonate. CTP + 3-Deoxy-D-manno-octulosonate <=> Diphosphate + CMP-3-deoxy-D-manno-octulosonate (R03351, EC 2.7.7.38). Catalysed by 3-deoxy-manno-octulosonate cytidylyltransferase (CMP-KDO synthetase): MYSTI_01142.
  UDP-N-acetyl-alpha-D-glucosamine <=> UDP-N-acetyl-D-mannosamine (R00420, EC 5.1.3.14). Catalysed by UDP-N-acetylglucosamine 2-epimerase (non-hydrolysing): MYSTI_01143.
  D-Glucose 1-phosphate <=> UDP-glucose. UTP + D-Glucose 1-phosphate <=> Diphosphate + UDP-glucose (R00289, EC 2.7.7.9). Catalysed by UTP--glucose-1-phosphate uridylyltransferase: MYSTI_01442.
  N-Acetyl-alpha-D-glucosamine 1-phosphate => UDP-N-acetyl-alpha-D-glucosamine. UTP + N-Acetyl-alpha-D-glucosamine 1-phosphate <=> Diphosphate + UDP-N-acetyl-alpha-D-glucosamine (R00416, EC 2.7.7.23). Catalysed by bifunctional UDP-N-acetylglucosamine pyrophosphorylase / glucosamine-1-phosphate N-acetyltransferase: MYSTI_01403.

[Modules complete in this genome]
  CMP-KDO biosynthesis, ribulose-5P => CMP-KDO (M00063)
  dTDP-L-Rha biosynthesis, Glc-1P => dTDP-L-Rha (M00793)
